MapMan bin: Solute transport > carrier-mediated transport > MFS superfamily > N-acetylglucosamine transporter (NGT)
Species: Secale cereale
Database: MapMan bin assignment (PLAZA 5.0)
Identifier: 24.2.2.11
Parent bin: Solute transport > carrier-mediated transport > MFS superfamily

Genes assigned to this bin (1):
- GWHGASIY041789
